One subsystem of Gut microbiome atlas model msp_1905, a genome-scale metabolic model of unclassified Clostridiales 4 (metagenomic species pangenome msp_1905): 23 reactions.
The model file names no subsystems; reactions are grouped by the subsystem or pathway that their identifiers have in BiGG, VMH, KEGG or MetaCyc, so a group may be only a fragment of its pathway.

- ATP + Acetyl-CoA + H2CO3 <=> ADP + Phosphate + H+ + Malonyl-CoA in the cytosol. Acetyl-CoA:carbon-dioxide ligase (ADP-forming) (EC 6.4.1.2), no gene assigned.
- ATP + CoA + H+ + Palmitate => PPi + AMP + Palmitoyl-CoA in the cytosol. Palmitate:CoA ligase (AMP-forming) (EC 6.2.1.3), no gene assigned.
- (R)-3-Hydroxybutanoyl-[acyl-carrier protein] <=> H2O + But-2-enoyl-[acyl-carrier protein] in the cytosol. (3R)-3-Hydroxybutanoyl-[acyl-carrier-protein] hydro-lyase (EC 4.2.1.58), no gene assigned.
- NADPH + H+ + 3-oxohexadecanoyl-acp => NADP + R-3-hydroxypalmitoyl-acyl-carrierprotein- in the cytosol. (3R)-3-Hydroxypalmitoyl-[acyl-carrier-protein]:NADP+ oxidoreductase (EC 1.1.1.100, 2.3.1.85, 2.3.1.86), no gene assigned.
- R-3-hydroxypalmitoyl-acyl-carrierprotein- <=> H2O + (2E)-Hexadecenoyl-[acp] in the cytosol. (3R)-3-Hydroxypalmitoyl-[acyl-carrier-protein] hydro-lyase (EC 2.3.1.85, 2.3.1.86, 4.2.1.61), no gene assigned.
- NADPH + H+ + 3-Oxohexanoyl-[acp] => NADP + D-3-Hydroxyhexanoyl-[acp] in the cytosol. (3R)-3-Hydroxyhexanoyl-[acyl-carrier-protein]:NADP+ oxidoreductase (EC 1.1.1.100, 2.3.1.85, 2.3.1.86), no gene assigned.
- D-3-Hydroxyhexanoyl-[acp] <=> H2O + (2E)-Hexenoyl-[acp] in the cytosol. (3R)-3-Hydroxybutanoyl-[acyl-carrier-protein] hydro-lyase (EC 2.3.1.85, 2.3.1.86, 4.2.1.58), no gene assigned.
- NADPH + H+ + 3-oxodecanoyl-acp => NADP + (R)-3-Hydroxydecanoyl-[acyl-carrier protein] in the cytosol. (3R)-3-Hydroxydecanoyl-[acyl-carrier-protein]:NADP+ oxidoreductase (EC 1.1.1.100, 2.3.1.85, 2.3.1.86), no gene assigned.
- (R)-3-Hydroxydecanoyl-[acyl-carrier protein] <=> H2O + (2E)-Decenoyl-[acp] in the cytosol. (3R)-3-Hydroxybutanoyl-[acyl-carrier-protein] hydro-lyase (EC 2.3.1.85, 2.3.1.86, 4.2.1.58, 4.2.1.60, 4.2.1.61), no gene assigned.
- NADP + (R)-3-Hydroxybutanoyl-[acyl-carrier protein] <=> NADPH + H+ + Acetoacetyl-ACP in the cytosol. (3R)-3-Hydroxybutanoyl-[acyl-carrier protein]:NADP+ oxidoreductase (EC 1.1.1.100, 2.3.1.85, 2.3.1.86), no gene assigned.
- NADPH + H+ + 3-oxododecanoyl-acp => NADP + D-3-Hydroxydodecanoyl-[acp] in the cytosol. (3R)-3-Hydroxydodecanoyl-[acyl-carrier-protein]:NADP+ oxidoreductase (EC 1.1.1.100, 2.3.1.85, 2.3.1.86), no gene assigned.
- D-3-Hydroxydodecanoyl-[acp] <=> H2O + (2E)-Dodecenoyl-[acp] in the cytosol. (3R)-3-Hydroxybutanoyl-[acyl-carrier-protein] hydro-lyase (EC 2.3.1.85, 2.3.1.86, 4.2.1.58, 4.2.1.60, 4.2.1.61), no gene assigned.
- NADPH + H+ + 3-oxooctanoyl-acp => NADP + (R)-3-Hydroxyoctanoyl-[acyl-carrier protein] in the cytosol. (3R)-3-Hydroxyoctanoyl-[acyl-carrier-protein]:NADP+ oxidoreductase (EC 1.1.1.100, 2.3.1.85, 2.3.1.86), no gene assigned.
- (R)-3-Hydroxyoctanoyl-[acyl-carrier protein] <=> H2O + (2E)-Octenoyl-[acp] in the cytosol. (3R)-3-Hydroxybutanoyl-[acyl-carrier-protein] hydro-lyase (EC 2.3.1.85, 2.3.1.86, 4.2.1.58, 4.2.1.59, 4.2.1.61), no gene assigned.
- NADPH + H+ + 3-oxotetradecanoyl-acp => NADP + HMA in the cytosol. (3R)-3-Hydroxytetradecanoyl-[acyl-carrier-protein]:NADP+ (EC 1.1.1.100, 2.3.1.85, 2.3.1.86), no gene assigned.
- HMA <=> H2O + (2E)-Tetradecenoyl-[acp] in the cytosol. (3R)-3-Hydroxypalmitoyl-[acyl-carrier-protein] hydro-lyase (EC 2.3.1.85, 2.3.1.86, 4.2.1.61), no gene assigned.
- H2O + Octadecenoyl-ACP => H+ + Oleate + ACP in the cytosol. Oleoyl-[acyl-carrier-protein] hydrolase (EC 3.1.2.14), no gene assigned.
- H2O + Dodecanoyl-ACP => H+ + ddca + ACP in the cytosol. Dodecanoyl-[acyl-carrier-protein] hydrolase (EC 3.1.2.21, 3.1.2.14), no gene assigned.
- NADPH + H+ + 3-Oxostearoyl-[acp] => NADP + 3-Hydroxystearoyl-[acp] in the cytosol. 3oxoacyl-acp reductase (c18:0) (EC 1.1.1.100), no gene assigned.
- H2O + (2E)-Octadecenoyl-[acp] => 3-Hydroxystearoyl-[acp] in the cytosol. 3hydroxyacyl-acp dehydratase (c18:0) (EC 4.2.1.-), no gene assigned.
- H2O + Decanoyl-ACP => H+ + Decanoate + ACP in the cytosol. fatty-acyl-ACP hydrolase (EC 3.1.2.14, 3.1.2.-), no gene assigned.
- H2O + Octanoyl-ACP => H+ + octanoate + ACP in the cytosol. fatty-acyl-ACP hydrolase (EC 3.1.2.14, 3.1.2.-), no gene assigned.
- H2O + Octadecanoyl-ACP => H+ + ocdca + ACP in the cytosol. fatty-acyl-ACP hydrolase (EC 3.1.2.14), no gene assigned.

Subsystem: Fatty acid biosynthesis